Organism: Zoysia pacifica
Source: PlantRegMap
Method: promoter motif matches that lie in conserved elements or pass the FunTFBS conservation filter

Targets with a functional binding site (FunTFBS) (14):
Zpz_sc01703.1.g00070.1.sm.mkhc, Zpz_sc02235.1.g00120.1.sm.mkhc, Zpz_sc00001.1.g02150.1.am.mk, Zpz_sc01513.1.g00030.1.am.mk, Zpz_sc01314.1.g00070.1.am.mk, Zpz_sc01703.1.g00060.1.sm.mk, Zpz_sc00346.1.g00170.1.sm.mkhc, Zpz_sc01442.1.g00040.1.am.mk, Zpz_sc00945.1.g00080.1.sm.mk, Zpz_sc03881.1.g00020.1.am.mkhc, Zpz_sc01179.1.g00090.1.am.mk, Zpz_sc01315.1.g00030.1.am.mk, Zpz_sc00158.1.g00040.1.sm.mk, Zpz_sc00190.1.g00240.1.am.mk

Targets with a motif in a conserved element (227):
Zpz_sc02091.1.g00070.1.am.mk Zpz_sc00897.1.g00100.1.sm.mk Zpz_sc02708.1.g00040.1.sm.mk Zpz_sc00029.1.g00400.1.sm.mkhc Zpz_sc00472.1.g00060.1.am.mkhc Zpz_sc02758.1.g00030.1.sm.mk Zpz_sc00797.1.g00180.1.am.mk Zpz_sc02349.1.g00130.1.sm.mk Zpz_sc04931.1.g00030.1.am.mk Zpz_sc01231.1.g00040.1.am.mk Zpz_sc00774.1.g00030.1.am.mkhc Zpz_sc00382.1.g00190.1.am.mk Zpz_sc00017.1.g00140.1.sm.mk Zpz_sc01217.1.g00040.1.sm.mkhc Zpz_sc00065.1.g00140.1.sm.mkhc Zpz_sc00703.1.g00290.1.es.mkhc Zpz_sc01101.1.g00080.1.sm.mk Zpz_sc00113.1.g00150.1.es.mkhc Zpz_sc01101.1.g00210.1.sm.mkhc Zpz_sc00727.1.g00150.1.sm.mk Zpz_sc01455.1.g00120.1.sm.mk Zpz_sc02356.1.g00050.1.sm.mkhc Zpz_sc00586.1.g00180.1.sm.mkhc Zpz_sc01205.1.g00200.1.am.mk Zpz_sc00026.1.g00900.1.sm.mkhc
Zpz_sc00851.1.g00280.1.sm.mkhc Zpz_sc02936.1.g00070.1.am.mk Zpz_sc03256.1.g00010.1.am.mk Zpz_sc00001.1.g01790.1.am.mk Zpz_sc01864.1.g00040.1.sm.mkhc Zpz_sc00692.1.g00110.1.sm.mkhc Zpz_sc01148.1.g00050.1.am.mk Zpz_sc00115.1.g00270.1.am.mk Zpz_sc04966.1.g00020.1.am.mk Zpz_sc03810.1.g00020.1.sm.mkhc Zpz_sc01455.1.g00160.1.sm.mk Zpz_sc00297.1.g00020.1.am.mk Zpz_sc01454.1.g00020.1.sm.mk Zpz_sc00636.1.g00250.1.sm.mkhc Zpz_sc00403.1.g00390.1.am.mk Zpz_sc00074.1.g00590.1.sm.mkhc Zpz_sc00333.1.g00080.1.am.mk Zpz_sc02389.1.g00030.1.am.mk Zpz_sc02044.1.g00020.1.am.mk Zpz_sc02902.1.g00030.1.am.mk Zpz_sc01241.1.g00160.1.am.mk Zpz_sc00650.1.g00020.1.am.mk Zpz_sc00897.1.g00110.1.sm.mkhc Zpz_sc01241.1.g00170.1.am.mk Zpz_sc00232.1.g00130.1.am.mk
Zpz_sc02377.1.g00080.1.am.mk Zpz_sc01335.1.g00170.1.am.mk Zpz_sc02310.1.g00050.1.am.mk Zpz_sc04430.1.g00010.1.am.mk Zpz_sc01611.1.g00120.1.am.mk Zpz_sc01101.1.g00140.1.sm.mk Zpz_sc02699.1.g00040.1.am.mk Zpz_sc00418.1.g00030.1.am.mk Zpz_sc00559.1.g00080.1.am.mk Zpz_sc00692.1.g00010.1.sm.mkhc Zpz_sc00259.1.g00310.1.sm.mk Zpz_sc00192.1.g00010.1.am.mk Zpz_sc02516.1.g00020.1.sm.mkhc Zpz_sc00350.1.g00060.1.am.mk Zpz_sc00149.1.g00380.1.sm.mk Zpz_sc00022.1.g00650.1.sm.mkhc Zpz_sc00645.1.g00150.1.am.mk Zpz_sc02096.1.g00040.1.am.mk Zpz_sc01228.1.g00180.1.sm.mk Zpz_sc00055.1.g00550.1.sm.mk Zpz_sc02996.1.g00070.1.am.mkhc Zpz_sc00127.1.g00650.1.sm.mk Zpz_sc00109.1.g00520.1.sm.mk Zpz_sc04453.1.g00030.1.sm.mkhc Zpz_sc00586.1.g00140.1.es.mkhc
Zpz_sc01269.1.g00130.1.sm.mkhc Zpz_sc00529.1.g00330.1.am.mk Zpz_sc00536.1.g00020.1.am.mk Zpz_sc00865.1.g00180.1.am.mk Zpz_sc00822.1.g00030.1.sm.mkhc Zpz_sc00628.1.g00110.1.am.mk Zpz_sc00119.1.g00110.1.sm.mkhc Zpz_sc00495.1.g00220.1.sm.mkhc Zpz_sc00021.1.g00310.1.sm.mkhc Zpz_sc00536.1.g00030.1.sm.mkhc Zpz_sc01182.1.g00070.1.am.mk Zpz_sc01088.1.g00240.1.sm.mk Zpz_sc02514.1.g00030.1.am.mk Zpz_sc01955.1.g00080.1.am.mk Zpz_sc00635.1.g00050.1.am.mk Zpz_sc00090.1.g00210.1.am.mk Zpz_sc04504.1.g00010.1.am.mk Zpz_sc00966.1.g00240.1.am.mkhc Zpz_sc00267.1.g00120.1.am.mk Zpz_sc00047.1.g00180.1.am.mkhc Zpz_sc01744.1.g00120.1.am.mk Zpz_sc04476.1.g00020.1.sm.mkhc Zpz_sc00829.1.g00080.1.am.mk Zpz_sc00521.1.g00320.1.sm.mk Zpz_sc00052.1.g00210.1.sm.mkhc
Zpz_sc00467.1.g00060.1.am.mk Zpz_sc03662.1.g00010.1.am.mk Zpz_sc00628.1.g00100.1.sm.mkhc Zpz_sc01229.1.g00170.1.sm.mkhc Zpz_sc00068.1.g00340.1.sm.mk Zpz_sc00017.1.g00300.1.sm.mkhc Zpz_sc00615.1.g00160.1.am.mk Zpz_sc02655.1.g00050.1.sm.mk Zpz_sc01207.1.g00060.1.sm.mk Zpz_sc01553.1.g00110.1.am.mk Zpz_sc02323.1.g00040.1.am.mk Zpz_sc04453.1.g00010.1.sm.mk Zpz_sc00121.1.g00130.1.am.mkhc Zpz_sc01068.1.g00020.1.sm.mk Zpz_sc03049.1.g00030.1.sm.mk Zpz_sc00957.1.g00220.1.sm.mk Zpz_sc00164.1.g00240.1.am.mkhc Zpz_sc00018.1.g00720.1.am.mk Zpz_sc01466.1.g00070.1.am.mk Zpz_sc00040.1.g00640.1.sm.mkhc Zpz_sc03052.1.g00020.1.sm.mkhc Zpz_sc01311.1.g00050.1.am.mk Zpz_sc01175.1.g00080.1.am.mk Zpz_sc00031.1.g00390.1.am.mk Zpz_sc03627.1.g00020.1.sm.mkhc
Zpz_sc00382.1.g00180.1.am.mk Zpz_sc01866.1.g00070.1.am.mk Zpz_sc03623.1.g00030.1.sm.mk Zpz_sc00521.1.g00150.1.sm.mk Zpz_sc00588.1.g00210.1.es.mkhc Zpz_sc01608.1.g00180.1.am.mkhc Zpz_sc00127.1.g00130.1.sm.mk Zpz_sc00739.1.g00160.1.sm.mk Zpz_sc00419.1.g00350.1.sm.mkhc Zpz_sc00760.1.g00060.1.sm.mkhc Zpz_sc00628.1.g00380.1.am.mkhc Zpz_sc00657.1.g00250.1.es.mkhc Zpz_sc00103.1.g00540.1.am.mkhc Zpz_sc00110.1.g00320.1.am.mk Zpz_sc00318.1.g00310.1.am.mk Zpz_sc00206.1.g00210.1.am.mk Zpz_sc01431.1.g00110.1.sm.mk Zpz_sc00127.1.g00660.1.am.mk Zpz_sc04650.1.g00020.1.am.mk Zpz_sc01615.1.g00070.1.am.mk Zpz_sc02101.1.g00060.1.am.mk Zpz_sc02080.1.g00070.1.am.mk Zpz_sc04251.1.g00010.1.sm.mk Zpz_sc00001.1.g00620.1.sm.mk Zpz_sc01455.1.g00110.1.sm.mkhc
Zpz_sc00534.1.g00110.1.am.mk Zpz_sc00228.1.g00100.1.am.mk Zpz_sc03627.1.g00030.1.am.mkhc Zpz_sc00495.1.g00210.1.am.mk Zpz_sc00263.1.g00080.1.es.mkhc Zpz_sc03026.1.g00010.1.am.mk Zpz_sc01484.1.g00150.1.sm.mk Zpz_sc00281.1.g00100.1.sm.mk Zpz_sc04192.1.g00030.1.am.mk Zpz_sc03001.1.g00010.1.am.mk Zpz_sc01548.1.g00050.1.sm.mkhc Zpz_sc00579.1.g00150.1.sm.mkhc Zpz_sc00554.1.g00140.1.am.mk Zpz_sc00918.1.g00050.1.am.mkhc Zpz_sc01872.1.g00110.1.sm.mk Zpz_sc04244.1.g00030.1.am.mk Zpz_sc00171.1.g00370.1.sm.mk Zpz_sc01164.1.g00160.1.am.mk Zpz_sc02466.1.g00060.1.am.mk Zpz_sc01271.1.g00010.1.am.mk Zpz_sc02644.1.g00030.1.am.mkhc Zpz_sc00004.1.g00690.1.sm.mk Zpz_sc00765.1.g00050.1.am.mkhc Zpz_sc00661.1.g00170.1.am.mk Zpz_sc00797.1.g00240.1.am.mk
Zpz_sc00595.1.g00080.1.am.mk Zpz_sc02259.1.g00040.1.am.mk Zpz_sc00666.1.g00110.1.am.mk Zpz_sc00503.1.g00010.1.am.mk Zpz_sc01612.1.g00080.1.am.mk Zpz_sc00039.1.g00930.1.am.mk Zpz_sc04192.1.g00020.1.am.mk Zpz_sc00124.1.g00130.1.am.mk Zpz_sc00311.1.g00170.1.sm.mkhc Zpz_sc01479.1.g00170.1.am.mkhc Zpz_sc00291.1.g00130.1.am.mk Zpz_sc03307.1.g00020.1.am.mkhc Zpz_sc02508.1.g00130.1.am.mkhc Zpz_sc02118.1.g00090.1.sm.mkhc Zpz_sc01808.1.g00110.1.sm.mkhc Zpz_sc01818.1.g00090.1.am.mk Zpz_sc02052.1.g00010.1.am.mk Zpz_sc00344.1.g00080.1.am.mkhc Zpz_sc04650.1.g00030.1.am.mk Zpz_sc01410.1.g00020.1.am.mk Zpz_sc01882.1.g00040.1.am.mkhc Zpz_sc00784.1.g00070.1.sm.mk Zpz_sc01101.1.g00220.1.sm.mk Zpz_sc01164.1.g00180.1.am.mk Zpz_sc00069.1.g00670.1.am.mkhc
Zpz_sc01216.1.g00020.1.am.mk Zpz_sc00260.1.g00150.1.sm.mk Zpz_sc02949.1.g00070.1.am.mk Zpz_sc00037.1.g00270.1.sm.mk Zpz_sc03211.1.g00070.1.sm.mk Zpz_sc00301.1.g00330.1.sm.mkhc Zpz_sc01694.1.g00190.1.am.mk Zpz_sc03208.1.g00060.1.sm.mk Zpz_sc01994.1.g00090.1.am.mkhc Zpz_sc00391.1.g00190.1.sm.mkhc Zpz_sc01305.1.g00200.1.am.mk Zpz_sc04005.1.g00020.1.am.mk Zpz_sc01802.1.g00060.1.sm.mkhc Zpz_sc01101.1.g00090.1.sm.mk Zpz_sc00551.1.g00120.1.sm.mkhc Zpz_sc01843.1.g00020.1.am.mk Zpz_sc03882.1.g00020.1.am.mk Zpz_sc00403.1.g00380.1.am.mkhc Zpz_sc01205.1.g00210.1.sm.mk Zpz_sc00438.1.g00320.1.sm.mk Zpz_sc00341.1.g00260.1.sm.mk Zpz_sc00144.1.g00230.1.am.mk Zpz_sc00865.1.g00160.1.am.mk Zpz_sc00511.1.g00190.1.am.mk Zpz_sc01526.1.g00050.1.am.mk
Zpz_sc00221.1.g00300.1.sm.mkhc Zpz_sc04311.1.g00070.1.sm.mkhc

Regulon: Zpz_sc01012.1.g00140.1.am.mk targets
